Citrate cycle (TCA cycle) in Schaalia turicensis
Subsystem of 131111.13 (emmamglass/Bacterial_Pathogens_GENRE_Database), a genome-scale metabolic model of Schaalia turicensis. It holds 12 reactions and 15 genes.
The model file names no subsystems; reactions are grouped by the subsystem or pathway that their identifiers have in BiGG, VMH, KEGG or MetaCyc, so a group may be only a fragment of its pathway.
Identifiers like soo:FBF35_08495 are KEGG genes, often of other species, which seem to stand in for this genome's matching genes.

1. Complex_II, EC 1.3.5.1
   Succinate + Q ⇌ QH2 + Fumarate  (cytosol)
   Genes: soo:FBF35_08495 or soo:FBF35_08485 or soo:FBF35_08490 or caba:SBC2_75270

2. Fumarate Hydratase, EC 4.2.1.2
   L-Malate ⇌ H2O + Fumarate  (cytosol)
   Genes: actc:CHIBA101_0855 or avu:BK816_02505 or ccv:CCV52592_0433

3. Succinate Thiokinase, EC 6.2.1.5
   ATP + CoA + Succinate ⇌ ADP + Phosphate + Succinyl-CoA  (cytosol)
   Genes: soo:FBF35_02415 or soo:FBF35_02420

4. 2-oxoacid dehydrogenase family protein, EC 2.3.1.61
   Dihydrolipoamide-E + Succinyl-CoA ⇌ S-Succinyldihydrolipoamide-E + CoA  (cytosol)
   Genes: soo:FBF35_05060

5. 2-oxoglutarate dehydrogenase E1 component, putative / oxoglutarate decarboxylase, putative / alpha-ketoglutaric dehydrogenase, putative, EC 1.2.4.2
   3-Carboxy-1-hydroxypropyl-ThPP + Enzyme N6-(lipoyl)lysine ⇌ TPP + S-Succinyldihydrolipoamide-E  (cytosol)
   Genes: soo:FBF35_03310

6. 2-Oxoglutarate Dehydrogenase E1 Component, Putative / Oxoglutarate Decarboxylase, Putative / Alpha-Ketoglutaric Dehydrogenase, Putative, EC 1.2.4.2
   2-Oxoglutarate + TPP + H+ → 3-Carboxy-1-hydroxypropyl-ThPP + CO2  (cytosol)
   Genes: soo:FBF35_03310

7. Malate Dehydrogenase (Nad), EC 1.1.1.299, 1.1.1.37
   NAD + L-Malate ⇌ NADH + Oxaloacetate + H+  (cytosol)
   Genes: soo:FBF35_08265

8. Citrate Synthase, EC 2.3.3.1, 2.3.3.16, 2.3.3.3
   H2O + Acetyl-CoA + Oxaloacetate → CoA + H+ + Citrate  (cytosol)
   Genes: asla:NCTC11923_02661

9. Aconitate Hydratase, EC 4.2.1.3, 4.2.1.4
   Citrate ⇌ H2O + cis-Aconitate  (cytosol)
   Genes: avc:NCTC10951_00589

10. Aconitate Hydratase, Cytoplasmic, Putative / Citrate Hydro-Lyase/Aconitase, Putative, EC 4.2.1.3
   cis-Aconitate + H2O ⇌ Isocitrate  (cytosol)
   Genes: avc:NCTC10951_00589

11. Isocitrate:Nadp+ Oxidoreductase, EC 1.1.1.42
   Isocitrate + NADP ⇌ NADPH + H+ + Oxalosuccinate  (cytosol)
   Genes: cfl:Cfla_2528

12. IDH (ambiguous), EC 1.1.1.42, 4.1.1.-
   Oxalosuccinate + H+ → CO2 + 2-Oxoglutarate  (cytosol)
   Genes: cfl:Cfla_2528